Organism: Hwanghaeella grinnelliae. Proteins placed by automatic annotation (unreviewed entries).

Member: 3-deoxy-8-phosphooctulonate synthase (EC 2.5.1.55). Genes: kdsA (EOI86_08935, A0A3S2VTB3)
  D-arabinose 5-phosphate + phosphoenolpyruvate + H2O = 3-deoxy-alpha-D-manno-2-octulosonate-8-phosphate + phosphate [RHEA:14053]

Pathway: lipopolysaccharide biosynthesis (bacterial outer membrane biogenesis) in Hwanghaeella grinnelliae.
